Carbohydrate-active enzymes of one genome, by CAZy family (locus or protein name [GenBank protein]).
Glycoside Hydrolases (GH) in 52 proteins; GlycosylTransferases (GT) in 42 proteins; Polysaccharide Lyases (PL) in 4 proteins; Carbohydrate Esterases (CE) in 5 proteins; Auxiliary Activitys (AA) in 1 proteins; Carbohydrate-Binding Modules (CBM) in 9 proteins

GH1
  CEQ36_22960 [AVL38136.1]
  CEQ36_22845 [AVL38114.1]
  CEQ36_21520 [AVL37895.1]
  CEQ36_05585 [AVL35155.1]
  CEQ36_00760 [AVL34293.1]
  CEQ36_15725 [AVL36911.1]
GH2
  CEQ36_06565 (LacZ) [AVL35319.1]
  CEQ36_01780 [AVL38207.1]
GH3
  CEQ36_17910 [AVL37276.1]
  CEQ36_02195 [AVL34544.1]
GH4
  CEQ36_09115 [AVL35765.1]
  CEQ36_14655 [AVL36721.1]
  CEQ36_12055 [AVL36279.1]
GH5
  CEQ36_06705 [AVL38273.1]
GH8
  CEQ36_15285 [AVL36833.1]
GH13
  CEQ36_05905 [AVL35201.1]
  CEQ36_15645 [AVL36896.1]
  CEQ36_13665 (TreC) [AVL36545.1]
GH19
  CEQ36_06975 [AVL35387.1]
GH20
  CEQ36_08520 [AVL35663.1]
GH23
  CEQ36_09245 [AVL35784.1]
  CEQ36_19555 [AVL37552.1]
  CEQ36_21775 [AVL37932.1]
  CEQ36_03250 [AVL34740.1]
  CEQ36_11690 [AVL36218.1]
GH23+CBM50+CBM50
  CEQ36_21255 [AVL37848.1]
GH24
  CEQ36_00670 [AVL34275.1]
  CEQ36_02780 [AVL34652.1]
  CEQ36_09585 [AVL35848.1]
  CEQ36_06075 [AVL35228.1]
GH28
  CEQ36_16935 [AVL37116.1]
  CEQ36_00485 [AVL34242.1]
GH31
  CEQ36_11330 [AVL36154.1]
GH32
  CEQ36_19315 [AVL37510.1]
  CEQ36_11920 [AVL36252.1]
  CEQ36_11930 [AVL36254.1]
GH36
  CEQ36_00905 [AVL34319.1]
GH73
  CEQ36_06385 (FlgJ) [AVL35287.1]
GH77
  CEQ36_14875 [AVL36760.1]
GH102
  CEQ36_11045 [AVL36105.1]
GH103
  CEQ36_22875 [AVL38120.1]
  CEQ36_04990 [AVL38254.1]
GH105
  CEQ36_00480 [AVL34241.1]
GH171
  CEQ36_17920 [AVL37278.1]
GH186
  CEQ36_01965 (MdoG) [AVL38210.1]
GHnc
  CEQ36_02145 (MltG) [AVL34536.1]
GT2
  CEQ36_09945 [AVL35909.1]
  CEQ36_03395 [AVL34767.1]
  CEQ36_05500 [AVL35139.1]
  CEQ36_16400 [AVL37030.1]
  CEQ36_09930 [AVL38311.1]
  CEQ36_01760 [AVL34469.1]
  CEQ36_14560 [AVL38375.1]
  CEQ36_21190 [AVL37837.1]
  CEQ36_01970 [AVL34505.1]
  CEQ36_15295 (BcsA) [AVL36835.1]
GT4
  CEQ36_09920 [AVL35905.1]
  CEQ36_22585 [AVL38074.1]
  CEQ36_19270 [AVL38436.1]
GT5
  CEQ36_14915 [AVL38382.1]
GT9
  CEQ36_16415 [AVL37033.1]
  CEQ36_16410 [AVL37032.1]
  CEQ36_13095 [AVL36445.1]
  CEQ36_19210 (RfaQ) [AVL37492.1]
  CEQ36_14565 [AVL36705.1]
GT11
  CEQ36_09925 [AVL35906.1]
GT19
  CEQ36_10885 [AVL36075.1]
GT26
  CEQ36_17015 [AVL37130.1]
GT28
  CEQ36_19940 (MurG) [AVL37620.1]
GT30
  CEQ36_16405 [AVL37031.1]
GT35
  CEQ36_14880 [AVL36761.1]
  CEQ36_01730 [AVL34465.1]
  CEQ36_14910 [AVL36766.1]
GT41
  CEQ36_10620 [AVL36032.1]
GT51
  CEQ36_20215 (MrcB) [AVL37669.1]
  CEQ36_14770 [AVL36740.1]
  CEQ36_13460 [AVL36507.1]
  CEQ36_21950 [AVL37963.1]
GT56
  CEQ36_17005 [AVL37128.1]
GT60
  CEQ36_11865 [AVL36244.1]
GT83
  CEQ36_03410 [AVL34770.1]
GT84+GH189+GH94
  CEQ36_10490 [AVL38318.1]
GT107+GT107
  CEQ36_22560 [AVL38069.1]
GT119
  CEQ36_19935 [AVL37619.1]
  CEQ36_08715 [AVL35694.1]
GT120
  CEQ36_17010 [AVL37129.1]
GT121
  CEQ36_19215 [AVL37493.1]
  CEQ36_02310 [AVL38216.1]
PL2
  CEQ36_15235 [AVL36824.1]
  CEQ36_03170 [AVL38222.1]
PL22
  CEQ36_03120 [AVL34716.1]
PL38
  CEQ36_07810 [AVL35541.1]
CE4+GH153
  CEQ36_05505 [AVL35140.1]
CE8
  CEQ36_19300 [AVL37507.1]
CE9
  CEQ36_00920 (NagA) [AVL34322.1]
  CEQ36_08550 [AVL35669.1]
CE11
  CEQ36_19970 (LpxC) [AVL37626.1]
AA10
  CEQ36_02320 [AVL34568.1]
CBM32
  CEQ36_15230 [AVL36823.1]
CBM34+GH13
  CEQ36_10400 [AVL35993.1]
CBM48+GH13
  CEQ36_14930 [AVL36769.1]
  CEQ36_14925 [AVL36768.1]
CBM50
  CEQ36_20425 [AVL37706.1]
  CEQ36_05090 [AVL35062.1]
  CEQ36_05350 [AVL35110.1]
CBM50+CBM50
  CEQ36_18125 [AVL38420.1]

This is Yersinia intermedia FDAARGOS_358.